MapMan bin: Solute transport > carrier-mediated transport > APC superfamily > NCS-1 family
Species: Triticum dicoccoides
Database: MapMan bin assignment (PLAZA 5.0)
Identifier: 24.2.3.2
Parent bin: Solute transport > carrier-mediated transport > APC superfamily
Child terms with annotated genes: Solute transport > carrier-mediated transport > APC superfamily > NCS-1 family > nucleobase cation transporter (PLUTO) (4)

Solute transport > carrier-mediated transport > APC superfamily > NCS-1 family > nucleobase cation transporter (PLUTO) (4):
TRIDC7BG034420 TRIDC7AG043150 TRIDC6BG044710 TRIDC6AG037790
